Organism: Zea mays M37W
Source: MaizeGDB_E2P2_M37W E2P2 pathway table (computationally predicted pathway/genome database)

Steps:
1. selenate + ATP + 2 H+ => adenosine 5'-phosphoselenate + diphosphate (EC 2.7.7.4)
   enzyme: sulfate adenylyltransferase, encoded by Zm00032ab059110, Zm00032ab092880, Zm00032ab143990, Zm00032ab222420, Zm00032ab266160, Zm00032ab419890
2. adenosine 5'-phosphoselenate + 2 glutathione => selenite + AMP + glutathione disulfide + 3 H+ (EC 1.8.4.9)
   enzyme: adenylyl-sulfate reductase (glutathione), encoded by Zm00032ab109250, Zm00032ab141650, Zm00032ab337380
3. selenite + 4 glutathione + 2 H+ => selenodiglutathione + glutathione disulfide + 3 H2O (spontaneous)
4. selenodiglutathione + NADPH + H+ => glutathioselenol + glutathione + NADP+ (EC 1.8.1)
   no enzyme is linked to this step in the database
5. glutathioselenol + NADPH + H+ => hydrogen selenide + glutathione + NADP+ (EC 1.8.1)
   no enzyme is linked to this step in the database

Genes (9): Zm00032ab059110, Zm00032ab092880, Zm00032ab143990, Zm00032ab222420, Zm00032ab266160, Zm00032ab419890, Zm00032ab109250, Zm00032ab141650, Zm00032ab337380

The pathway described above is: selenate reduction

Identifier: PWY-6932
Synonyms: selenium metabolism; selenium assimilation
Pathway class: Selenium Metabolism
Linked pathways: hydrogen sulfide -> L-cysteine biosynthesis I
Evidence in the reference record: computational

Summary (from the reference record of this pathway):
General Background Selenium is an essential micronutrient for animals and humans but has not yet been proven to be an essential micronutrient for land plants [PMID 11683552, 16307305]. There is evidence, however, of Chlamydomonas proteins that contains a selenocysteine residue suggesting that algal species might also require Se0 [PMID 17105189, 12110581]. The health requirement of Se0 for humans and animals can be met by crops and forage plants that contain selenocompounds. Helianthus annuus among the oilseed crops was shown to be a good source for this micronutrient [PMID 15012198]. Despite its importance as a micronutrient, higher concentrations of Se0 are toxic to humans, other animals, and plants largely because transporters and enzymes involved in sulfur and sulfo-compound metabolism can often erroneously substitute Se0 for sulfur and can misincorporate seleno-amino acids into proteins [PMID 21913064, 12753978, 16661781]. In general, plants take up both selenate and selenite from soil. A series of reduction steps converts selenate to selenide / hydrogen selenide and this is assimilated into the seleno-amino acids selenocysteine and selenomethionine [PMID 19309459]. About This Pathway In many plant species the metabolism of selenium appears to mirror the metabolism of sulfur and often uses the same enzymes. Therefore, although this pathway has not been completely elucidated in plants, it has been built based on the comparable reductive sulfur assimilation pathway found in plants [PMID 16307305]. As in the sulfur reduction pathway, the ATP sulfurylase enzyme appears to catalyze the first step in selenium reduction. This claim is supported by the finding that overexpression of an Arabiopsis ATP sulfurylase promotes selenate reduction [PMID 9880353, 15941393]. The second step in the pathway is still being investigated. There is evidence for non-enzymatic conversion of adenosine 5'-phosphoselenate to selenite in vitro [PMID 328009], but selenite reductase activity has been observed in planta and has been measured in a number of selenium hyperaccumulators [PMID 15941393]. The latter part of the pathway is believed to differ from the parallel sulfur pathway. To date, there is no evidence that a sulfite reductase enzyme is needed to catalyze the transformation of selenite to hydrogen selenide in plants. Rather, evidence collected using pea chloroplasts suggests that this reaction can proceed non-enzymatically and uses both glutathione and NADPH as reducing agents. Expected intermediates are glutathioselenol and glutathioselenol. Analyses of the overall reduction of selenate to organic selenium suggest that the first step of selenate reduction is rate-limiting [PMID 9701603]. This pathway is believed to occur in the choloroplast [PMID 12753978].
